Organism: Desulfofundulus australicus DSM 11792. Proteins placed by automatic annotation (unreviewed entries).

Sub-pathway: XMP from IMP
Step 1 of 1: IMP dehydrogenase (EC 1.1.1.205). Genes: guaB (SAMN02745218_02662, A0A1M5CX75)
  IMP + NAD(+) + H2O = XMP + NADH + H(+) [RHEA:11708]

Pathway: XMP biosynthesis via de novo pathway (purine metabolism) in Desulfofundulus australicus DSM 11792.
